Protein homeostasis > proteolysis > serine-type peptidase activities > S8-class protease (subtilisin) families > protease (SBT5)
Tripterygium wilfordii, MapMan bin assignment (PLAZA 5.0)

Identifier: 19.4.2.1.5
Parent bin: Protein homeostasis > proteolysis > serine-type peptidase activities > S8-class protease (subtilisin) families

Genes assigned to this bin (15):
- TWI63G0513
- TWI09G0138
- TWI09G1054
- TWI09G0831
- TWI09G0620
- TWI32G0290
- TWI31G0824
- TWI09G1393
- TWI09G1214
- TWI09G1064
- TWI56G0067
- TWI73G0055
- TWI36G0530
- TWI73G1137
- TWI38G1358
